16bestgem Desmarestia herbacea MALE: protein ubiquitination
Organism: Desmarestia herbacea
5 reactions and 336 genes.

reaction | equation | compartment | EC | gene rule | PMID
RXN-15556 | an [E1 ubiquitin-activating enzyme]-S-ubiquitinyl-L-cysteine + an [E2 ubiquitin-conjugating enzyme]-L-cysteine → an [E1 ubiquitin-activating enzyme]-L-cysteine + an [E2 ubiquitin-conjugating enzyme]-S-ubiquitinyl-L-cysteine | cytosol | - | (D_herbacea_M_contig4_10094_1 and D_herbacea_M_contig15_2916_1) or (D_herbacea_M_contig585_13048_1 and D_herbacea_M_contig97_16104_1) or (D_herbacea_M_contig149_2833_1) or (D_herbacea_M_contig218_5784_1) or (D_herbacea_M_contig390_9962_1) or (D_herbacea_M_contig150_2948_1) or (D_herbacea_M_contig268_7233_1) or (D_herbacea_M_contig225_6063_1) or (D_herbacea_M_contig90_15751_1) or (D_herbacea_M_contig297_7935_1) or (D_herbacea_M_contig8_14986_1) or (D_herbacea_M_contig17_3817_1) or (D_herbacea_M_contig75_14630_1) or (D_herbacea_M_contig556_12707_1) or (D_herbacea_M_contig346_9104_1) or (D_herbacea_M_contig17_3828_1) or (D_herbacea_M_contig5_11878_1) or (D_herbacea_M_contig33_8870_1) or (D_herbacea_M_contig114_1189_1) or (D_herbacea_M_contig22_5903_1) or (D_herbacea_M_contig104_555_1) or (D_herbacea_M_contig199_4799_1) or (D_herbacea_M_contig23_6228_1) or (D_herbacea_M_contig78_14770_1) or (D_herbacea_M_contig59_13094_1) or (D_herbacea_M_contig311_8434_1) or (D_herbacea_M_contig23_6229_1) or (D_herbacea_M_contig223_5990_1) or (D_herbacea_M_contig165_3594_1) or (D_herbacea_M_contig23_6229_1 and D_herbacea_M_contig23_6228_1) or (D_herbacea_M_contig34_9014_1) or (D_herbacea_M_contig3_7969_1) or (D_herbacea_M_contig5_11878_1 and D_herbacea_M_contig199_4799_1) or (D_herbacea_M_contig26_6913_1) or (D_herbacea_M_contig10_348_1 and D_herbacea_M_contig10_349_1 and D_herbacea_M_contig5_11903_1 and D_herbacea_M_contig10_347_1 and D_herbacea_M_contig10_346_1) or (D_herbacea_M_contig3_7992_1 and D_herbacea_M_contig3_7993_1) or (D_herbacea_M_contig225_6040_1) or (D_herbacea_M_contig4_10175_1) or (D_herbacea_M_contig22_5903_1 and D_herbacea_M_contig22_5904_1) or (D_herbacea_M_contig34_9011_1) or (D_herbacea_M_contig22_5904_1) or (D_herbacea_M_contig5_11892_1) or (D_herbacea_M_contig7_14172_1 and D_herbacea_M_contig7_14171_1) or (D_herbacea_M_contig23_6229_1 and D_herbacea_M_contig17_3828_1 and D_herbacea_M_contig23_6228_1) or (D_herbacea_M_contig58_12967_1 and D_herbacea_M_contig58_12968_1) or (D_herbacea_M_contig196_4722_1) or (D_herbacea_M_contig58_12968_1) | -
RXN-15559 | an [E2 ubiquitin-conjugating enzyme]-S-ubiquitinyl-L-cysteine + a [HECT-type E3 ubiquitin transferase]-L-cysteine → an [E2 ubiquitin-conjugating enzyme]-L-cysteine + a [HECT-type E3 ubiquitin transferase]-S-ubiquitinyl-L-cysteine | cytosol | - | (D_herbacea_M_contig26_6965_1) or (D_herbacea_M_contig23_6241_1) or (D_herbacea_M_contig20_5134_1) or (D_herbacea_M_contig56_12745_1) or (D_herbacea_M_contig18_4165_1) or (D_herbacea_M_contig6_13289_1) or (D_herbacea_M_contig199_4797_1) or (D_herbacea_M_contig199_4783_1) or (D_herbacea_M_contig1_53_1) or (D_herbacea_M_contig10_347_1) or (D_herbacea_M_contig5_11903_1) or (D_herbacea_M_contig30_8147_1) or (D_herbacea_M_contig122_1588_1) or (D_herbacea_M_contig192_4561_1) or (D_herbacea_M_contig6_13254_1) or (D_herbacea_M_contig356_9278_1) or (D_herbacea_M_contig131_2038_1) or (D_herbacea_M_contig155_3121_1) or (D_herbacea_M_contig56_12772_1) or (D_herbacea_M_contig6_13253_1) or (D_herbacea_M_contig47_11364_1) or (D_herbacea_M_contig26_6913_1) or (D_herbacea_M_contig27_7351_1) or (D_herbacea_M_contig197_4756_1) or (D_herbacea_M_contig97_16162_1) or (D_herbacea_M_contig56_12767_1) or (D_herbacea_M_contig202_5276_1) or (D_herbacea_M_contig17_3774_1 and D_herbacea_M_contig17_3773_1) or (D_herbacea_M_contig10_346_1) or (D_herbacea_M_contig76_14662_1) or (D_herbacea_M_contig192_4559_1) or (D_herbacea_M_contig18_4164_1) or (D_herbacea_M_contig199_4793_1 and D_herbacea_M_contig199_4795_1 and D_herbacea_M_contig199_4794_1) or (D_herbacea_M_contig26_6966_1) or (D_herbacea_M_contig17_3773_1) or (D_herbacea_M_contig252_6762_1 and D_herbacea_M_contig837_15275_1) or (D_herbacea_M_contig133_2092_1) or (D_herbacea_M_contig144_2606_1) or (D_herbacea_M_contig109_810_1) or (D_herbacea_M_contig13_1900_1) or (D_herbacea_M_contig333_8918_1) or (D_herbacea_M_contig207_5387_1) or (D_herbacea_M_contig361_9407_1) or (D_herbacea_M_contig10_348_1) or (D_herbacea_M_contig91_15824_1) or (D_herbacea_M_contig58_12968_1) or (D_herbacea_M_contig14_2414_1) or (D_herbacea_M_contig10_347_1 and D_herbacea_M_contig10_349_1) or (D_herbacea_M_contig71_14345_1) or (D_herbacea_M_contig91_15825_1) or (D_herbacea_M_contig23_6185_1 and D_herbacea_M_contig202_5276_1) or (D_herbacea_M_contig44_10893_1) or (D_herbacea_M_contig129_1855_1) or (D_herbacea_M_contig2_4980_1) or (D_herbacea_M_contig26_6965_1 and D_herbacea_M_contig26_6966_1) or (D_herbacea_M_contig10_348_1 and D_herbacea_M_contig10_349_1 and D_herbacea_M_contig5_11903_1 and D_herbacea_M_contig10_347_1 and D_herbacea_M_contig10_346_1) or (D_herbacea_M_contig27_7350_1 and D_herbacea_M_contig27_7351_1) or (D_herbacea_M_contig56_12770_1 and D_herbacea_M_contig56_12772_1 and D_herbacea_M_contig56_12771_1) or (D_herbacea_M_contig109_825_1) or (D_herbacea_M_contig18_4165_1 and D_herbacea_M_contig18_4164_1) or (D_herbacea_M_contig456_11144_1) or (D_herbacea_M_contig91_15825_1 and D_herbacea_M_contig91_15824_1) or (D_herbacea_M_contig10_348_1 and D_herbacea_M_contig10_346_1 and D_herbacea_M_contig10_347_1 and D_herbacea_M_contig10_349_1) or (D_herbacea_M_contig56_12769_1) or (D_herbacea_M_contig6_13247_1) or (D_herbacea_M_contig23_6242_1) or (D_herbacea_M_contig164_3548_1) or (D_herbacea_M_contig187_4408_1) or (D_herbacea_M_contig42_10601_1) or (D_herbacea_M_contig20_5118_1) or (D_herbacea_M_contig327_8756_1) or (D_herbacea_M_contig46_11184_1) or (D_herbacea_M_contig30_8130_1) or (D_herbacea_M_contig27_7350_1) or (D_herbacea_M_contig40_10275_1) or (D_herbacea_M_contig475_11479_1 and D_herbacea_M_contig48_11525_1 and D_herbacea_M_contig48_11523_1 and D_herbacea_M_contig333_8918_1) or (D_herbacea_M_contig58_13016_1) or (D_herbacea_M_contig7_14172_1 and D_herbacea_M_contig7_14171_1) or (D_herbacea_M_contig143_2567_1 and D_herbacea_M_contig143_2571_1 and D_herbacea_M_contig143_2569_1 and D_herbacea_M_contig143_2568_1) or (D_herbacea_M_contig58_12967_1 and D_herbacea_M_contig58_12968_1) or (D_herbacea_M_contig199_4794_1) or (D_herbacea_M_contig66_13859_1) or (D_herbacea_M_contig295_7925_1 and D_herbacea_M_contig475_11481_1) or (D_herbacea_M_contig66_13800_1) or (D_herbacea_M_contig295_7925_1) or (D_herbacea_M_contig192_4560_1) | -
RXN-15560 | a [HECT-type E3 ubiquitin transferase]-S-ubiquitinyl-L-cysteine + a [protein]-L-lysine → a [HECT-type E3 ubiquitin transferase]-L-cysteine + a [protein]-N6-monoubiquitinyl-L-lysine + H+ | cytosol | - | (D_herbacea_M_contig26_6965_1) or (D_herbacea_M_contig23_6241_1) or (D_herbacea_M_contig20_5134_1) or (D_herbacea_M_contig56_12745_1) or (D_herbacea_M_contig18_4165_1) or (D_herbacea_M_contig6_13289_1) or (D_herbacea_M_contig199_4797_1) or (D_herbacea_M_contig199_4783_1) or (D_herbacea_M_contig1_53_1) or (D_herbacea_M_contig10_347_1) or (D_herbacea_M_contig5_11903_1) or (D_herbacea_M_contig30_8147_1) or (D_herbacea_M_contig122_1588_1) or (D_herbacea_M_contig192_4561_1) or (D_herbacea_M_contig6_13254_1) or (D_herbacea_M_contig356_9278_1) or (D_herbacea_M_contig131_2038_1) or (D_herbacea_M_contig155_3121_1) or (D_herbacea_M_contig56_12772_1) or (D_herbacea_M_contig6_13253_1) or (D_herbacea_M_contig47_11364_1) or (D_herbacea_M_contig26_6913_1) or (D_herbacea_M_contig27_7351_1) or (D_herbacea_M_contig197_4756_1) or (D_herbacea_M_contig97_16162_1) or (D_herbacea_M_contig56_12767_1) or (D_herbacea_M_contig202_5276_1) or (D_herbacea_M_contig17_3774_1 and D_herbacea_M_contig17_3773_1) or (D_herbacea_M_contig10_346_1) or (D_herbacea_M_contig76_14662_1) or (D_herbacea_M_contig192_4559_1) or (D_herbacea_M_contig18_4164_1) or (D_herbacea_M_contig199_4793_1 and D_herbacea_M_contig199_4795_1 and D_herbacea_M_contig199_4794_1) or (D_herbacea_M_contig26_6966_1) or (D_herbacea_M_contig17_3773_1) or (D_herbacea_M_contig252_6762_1 and D_herbacea_M_contig837_15275_1) or (D_herbacea_M_contig133_2092_1) or (D_herbacea_M_contig144_2606_1) or (D_herbacea_M_contig109_810_1) or (D_herbacea_M_contig13_1900_1) or (D_herbacea_M_contig333_8918_1) or (D_herbacea_M_contig207_5387_1) or (D_herbacea_M_contig361_9407_1) or (D_herbacea_M_contig10_348_1) or (D_herbacea_M_contig91_15824_1) or (D_herbacea_M_contig58_12968_1) or (D_herbacea_M_contig14_2414_1) or (D_herbacea_M_contig10_347_1 and D_herbacea_M_contig10_349_1) or (D_herbacea_M_contig71_14345_1) or (D_herbacea_M_contig91_15825_1) or (D_herbacea_M_contig23_6185_1 and D_herbacea_M_contig202_5276_1) or (D_herbacea_M_contig44_10893_1) or (D_herbacea_M_contig129_1855_1) or (D_herbacea_M_contig2_4980_1) or (D_herbacea_M_contig26_6965_1 and D_herbacea_M_contig26_6966_1) or (D_herbacea_M_contig10_348_1 and D_herbacea_M_contig10_349_1 and D_herbacea_M_contig5_11903_1 and D_herbacea_M_contig10_347_1 and D_herbacea_M_contig10_346_1) or (D_herbacea_M_contig27_7350_1 and D_herbacea_M_contig27_7351_1) or (D_herbacea_M_contig56_12770_1 and D_herbacea_M_contig56_12772_1 and D_herbacea_M_contig56_12771_1) or (D_herbacea_M_contig109_825_1) or (D_herbacea_M_contig18_4165_1 and D_herbacea_M_contig18_4164_1) or (D_herbacea_M_contig456_11144_1) or (D_herbacea_M_contig91_15825_1 and D_herbacea_M_contig91_15824_1) or (D_herbacea_M_contig10_348_1 and D_herbacea_M_contig10_346_1 and D_herbacea_M_contig10_347_1 and D_herbacea_M_contig10_349_1) or (D_herbacea_M_contig56_12769_1) or (D_herbacea_M_contig6_13247_1) or (D_herbacea_M_contig23_6242_1) or (D_herbacea_M_contig164_3548_1) or (D_herbacea_M_contig187_4408_1) or (D_herbacea_M_contig42_10601_1) or (D_herbacea_M_contig20_5118_1) or (D_herbacea_M_contig327_8756_1) or (D_herbacea_M_contig46_11184_1) or (D_herbacea_M_contig30_8130_1) or (D_herbacea_M_contig27_7350_1) or (D_herbacea_M_contig40_10275_1) or (D_herbacea_M_contig475_11479_1 and D_herbacea_M_contig48_11525_1 and D_herbacea_M_contig48_11523_1 and D_herbacea_M_contig333_8918_1) or (D_herbacea_M_contig58_13016_1) or (D_herbacea_M_contig7_14172_1 and D_herbacea_M_contig7_14171_1) or (D_herbacea_M_contig143_2567_1 and D_herbacea_M_contig143_2571_1 and D_herbacea_M_contig143_2569_1 and D_herbacea_M_contig143_2568_1) or (D_herbacea_M_contig58_12967_1 and D_herbacea_M_contig58_12968_1) or (D_herbacea_M_contig199_4794_1) or (D_herbacea_M_contig66_13859_1) or (D_herbacea_M_contig295_7925_1 and D_herbacea_M_contig475_11481_1) or (D_herbacea_M_contig66_13800_1) or (D_herbacea_M_contig295_7925_1) or (D_herbacea_M_contig192_4560_1) | -
RXN-15561 | an [E2 ubiquitin-conjugating enzyme]-S-ubiquitinyl-L-cysteine + a [protein]-L-lysine → an [E2 ubiquitin-conjugating enzyme]-L-cysteine + a [protein]-N6-monoubiquitinyl-L-lysine + H+ | cytosol | - | (D_herbacea_M_contig363_9423_1) or (D_herbacea_M_contig53_12366_1) or (D_herbacea_M_contig154_3093_1) or (D_herbacea_M_contig27_7347_1) or (D_herbacea_M_contig8_14944_1) or (D_herbacea_M_contig251_6757_1) or (D_herbacea_M_contig437_10865_1 and D_herbacea_M_contig508_12057_1 and D_herbacea_M_contig437_10863_1 and D_herbacea_M_contig437_10864_1) or (D_herbacea_M_contig250_6735_1) or (D_herbacea_M_contig80_15037_1 and D_herbacea_M_contig80_15036_1) or (D_herbacea_M_contig26_7006_1) or (D_herbacea_M_contig441_10959_1 and D_herbacea_M_contig441_10958_1) or (D_herbacea_M_contig17_3809_1) or (D_herbacea_M_contig102_473_1) or (D_herbacea_M_contig324_8716_1) or (D_herbacea_M_contig40_10260_1) or (D_herbacea_M_contig30_8123_1) or (D_herbacea_M_contig11_951_1) or (D_herbacea_M_contig145_2637_1) or (D_herbacea_M_contig400_10315_1) or (D_herbacea_M_contig39_9936_1) or (D_herbacea_M_contig66_13848_1) or (D_herbacea_M_contig305_8266_1) or (D_herbacea_M_contig23_6182_1) or (D_herbacea_M_contig152_3039_1) or (D_herbacea_M_contig25_6701_1) or (D_herbacea_M_contig93_15909_1) or (D_herbacea_M_contig52_12232_1) or (D_herbacea_M_contig112_1103_1) or (D_herbacea_M_contig28_7597_1) or (D_herbacea_M_contig69_14029_1) or (D_herbacea_M_contig80_15048_1) or (D_herbacea_M_contig164_3566_1 and D_herbacea_M_contig47_11390_1) or (D_herbacea_M_contig508_12057_1) or (D_herbacea_M_contig80_15047_1) or (D_herbacea_M_contig90_15740_1) or (D_herbacea_M_contig58_13038_1) or (D_herbacea_M_contig43_10738_1) or (D_herbacea_M_contig190_4542_1 and D_herbacea_M_contig74_14574_1) or (D_herbacea_M_contig26_6911_1) or (D_herbacea_M_contig103_501_1) or (D_herbacea_M_contig133_2092_1) or (D_herbacea_M_contig1_33_1) or (D_herbacea_M_contig1_187_1) or (D_herbacea_M_contig13_1983_1) or (D_herbacea_M_contig437_10865_1 and D_herbacea_M_contig437_10864_1) or (D_herbacea_M_contig176_4058_1) or (D_herbacea_M_contig61_13452_1) or (D_herbacea_M_contig520_12263_1) or (D_herbacea_M_contig93_15916_1) or (D_herbacea_M_contig571_12930_1) or (D_herbacea_M_contig313_8455_1) or (D_herbacea_M_contig6_13316_1) or (D_herbacea_M_contig91_15825_1 and D_herbacea_M_contig91_15824_1) or (D_herbacea_M_contig71_14351_1 and D_herbacea_M_contig71_14350_1) or (D_herbacea_M_contig542_12575_1) or (D_herbacea_M_contig7_14105_1) or (D_herbacea_M_contig2_4985_1) or (D_herbacea_M_contig255_6837_1) or (D_herbacea_M_contig49_11648_1) or (D_herbacea_M_contig124_1671_1) or (D_herbacea_M_contig133_2098_1) or (D_herbacea_M_contig112_1142_1) or (D_herbacea_M_contig160_3441_1) or (D_herbacea_M_contig30_8168_1) or (D_herbacea_M_contig106_682_1) or (D_herbacea_M_contig364_9434_1) or (D_herbacea_M_contig4_10119_1) or (D_herbacea_M_contig281_7670_1) or (D_herbacea_M_contig30_8128_1) or (D_herbacea_M_contig780_14837_1) or (D_herbacea_M_contig40_10260_1 and D_herbacea_M_contig234_6346_1) or (D_herbacea_M_contig345_9091_1) or (D_herbacea_M_contig324_8719_1 and D_herbacea_M_contig324_8716_1 and D_herbacea_M_contig324_8720_1 and D_herbacea_M_contig234_6343_1) or (D_herbacea_M_contig16_3264_1) or (D_herbacea_M_contig99_16259_1) or (D_herbacea_M_contig147_2740_1) or (D_herbacea_M_contig141_2473_1) or (D_herbacea_M_contig103_498_1) or (D_herbacea_M_contig99_16265_1) or (D_herbacea_M_contig100_369_1) or (D_herbacea_M_contig489_11599_1 and D_herbacea_M_contig489_11600_1) or (D_herbacea_M_contig286_7771_1) or (D_herbacea_M_contig5_11881_1) or (D_herbacea_M_contig59_13097_1) or (D_herbacea_M_contig13_1959_1 and D_herbacea_M_contig13_1960_1 and D_herbacea_M_contig13_1961_1) or (D_herbacea_M_contig218_5773_1) or (D_herbacea_M_contig97_16162_1) or (D_herbacea_M_contig157_3156_1) or (D_herbacea_M_contig499_11763_1) or (D_herbacea_M_contig112_1104_1 and D_herbacea_M_contig112_1103_1) or (D_herbacea_M_contig51_12126_1) or (D_herbacea_M_contig46_11184_1) or (D_herbacea_M_contig215_5695_1) or (D_herbacea_M_contig1_171_1) or (D_herbacea_M_contig4_10092_1) or (D_herbacea_M_contig377_9646_1 and D_herbacea_M_contig700_14296_1) or (D_herbacea_M_contig37_9557_1) or (D_herbacea_M_contig23_6244_1) or (D_herbacea_M_contig27_7348_1) or (D_herbacea_M_contig399_10049_1) or (D_herbacea_M_contig64_13676_1) or (D_herbacea_M_contig53_12368_1) or (D_herbacea_M_contig185_4391_1) or (D_herbacea_M_contig17_3837_1) or (D_herbacea_M_contig141_2501_1) or (D_herbacea_M_contig80_15037_1) or (D_herbacea_M_contig324_8720_1) or (D_herbacea_M_contig489_11600_1) or (D_herbacea_M_contig20_5156_1) or (D_herbacea_M_contig224_6014_1) or (D_herbacea_M_contig29_7846_1) or (D_herbacea_M_contig203_5295_1) or (D_herbacea_M_contig37_9561_1) or (D_herbacea_M_contig6_13219_1) or (D_herbacea_M_contig247_6630_1) or (D_herbacea_M_contig437_10865_1 and D_herbacea_M_contig437_10863_1 and D_herbacea_M_contig437_10864_1) or (D_herbacea_M_contig147_2713_1) or (D_herbacea_M_contig295_7923_1 and D_herbacea_M_contig295_7922_1) or (D_herbacea_M_contig632_13634_1) or (D_herbacea_M_contig503_12005_1) or (D_herbacea_M_contig314_8472_1) or (D_herbacea_M_contig700_14296_1) or (D_herbacea_M_contig203_5298_1 and D_herbacea_M_contig203_5296_1 and D_herbacea_M_contig203_5299_1) or (D_herbacea_M_contig85_15396_1) or (D_herbacea_M_contig197_4738_1) or (D_herbacea_M_contig13_1961_1) or (D_herbacea_M_contig121_1569_1) or (D_herbacea_M_contig429_10716_1) or (D_herbacea_M_contig377_9646_1) or (D_herbacea_M_contig130_1999_1) or (D_herbacea_M_contig43_10775_1) or (D_herbacea_M_contig71_14350_1) or (D_herbacea_M_contig152_3036_1 and D_herbacea_M_contig152_3038_1) or (D_herbacea_M_contig37_9558_1) or (D_herbacea_M_contig160_3439_1) or (D_herbacea_M_contig26_6947_1) or (D_herbacea_M_contig134_2155_1 and D_herbacea_M_contig134_2154_1) or (D_herbacea_M_contig152_3036_1 and D_herbacea_M_contig152_3038_1 and D_herbacea_M_contig152_3035_1) or (D_herbacea_M_contig29_7847_1) or (D_herbacea_M_contig203_5294_1 and D_herbacea_M_contig203_5295_1) or (D_herbacea_M_contig392_9996_1) or (D_herbacea_M_contig30_8130_1) or (D_herbacea_M_contig2_4971_1) or (D_herbacea_M_contig203_5299_1) or (D_herbacea_M_contig53_12335_1) or (D_herbacea_M_contig85_15397_1) or (D_herbacea_M_contig207_5378_1) or (D_herbacea_M_contig295_7923_1) or (D_herbacea_M_contig169_3739_1) or (D_herbacea_M_contig318_8509_1) or (D_herbacea_M_contig234_6346_1) or (D_herbacea_M_contig115_1262_1) or (D_herbacea_M_contig392_9997_1) or (D_herbacea_M_contig11_946_1) or (D_herbacea_M_contig80_15036_1) or (D_herbacea_M_contig324_8719_1) or (D_herbacea_M_contig234_6344_1) or (D_herbacea_M_contig36_9390_1) or (D_herbacea_M_contig9_15669_1) or (D_herbacea_M_contig227_6097_1) or (D_herbacea_M_contig192_4561_1) or (D_herbacea_M_contig44_10893_1) or (D_herbacea_M_contig1_237_1) or (D_herbacea_M_contig152_3014_1 and D_herbacea_M_contig152_3013_1) or (D_herbacea_M_contig192_4559_1) or (D_herbacea_M_contig10_337_1) or (D_herbacea_M_contig42_10593_1) or (D_herbacea_M_contig180_4272_1) or (D_herbacea_M_contig9_15629_1) or (D_herbacea_M_contig152_3038_1) or (D_herbacea_M_contig37_9556_1 and D_herbacea_M_contig37_9561_1 and D_herbacea_M_contig37_9558_1) or (D_herbacea_M_contig253_6790_1) or (D_herbacea_M_contig8_14992_1) or (D_herbacea_M_contig13_1965_1) or (D_herbacea_M_contig342_9060_1) or (D_herbacea_M_contig53_12367_1) or (D_herbacea_M_contig392_9996_1 and D_herbacea_M_contig392_9997_1) or (D_herbacea_M_contig53_12369_1 and D_herbacea_M_contig53_12368_1) or (D_herbacea_M_contig32_8564_1) or (D_herbacea_M_contig268_7234_1) or (D_herbacea_M_contig11_965_1) or (D_herbacea_M_contig93_15909_1 and D_herbacea_M_contig93_15908_1) or (D_herbacea_M_contig11_942_1) or (D_herbacea_M_contig207_5377_1) or (D_herbacea_M_contig21_5591_1) or (D_herbacea_M_contig5_11820_1) or (D_herbacea_M_contig324_8719_1 and D_herbacea_M_contig324_8720_1 and D_herbacea_M_contig234_6343_1) or (D_herbacea_M_contig51_12126_1 and D_herbacea_M_contig147_2713_1 and D_herbacea_M_contig700_14296_1 and D_herbacea_M_contig197_4738_1 and D_herbacea_M_contig377_9646_1) or (D_herbacea_M_contig489_11599_1) or (D_herbacea_M_contig72_14412_1) or (D_herbacea_M_contig1005_401_1) or (D_herbacea_M_contig53_12395_1) or (D_herbacea_M_contig503_11998_1) or (D_herbacea_M_contig11_945_1) or (D_herbacea_M_contig301_8210_1) or (D_herbacea_M_contig9_15632_1) or (D_herbacea_M_contig322_8674_1) or (D_herbacea_M_contig234_6342_1) or (D_herbacea_M_contig247_6629_1) or (D_herbacea_M_contig192_4560_1) | -
UBIQUITIN--PROTEIN-LIGASE-RXN | ATP + an [E1 ubiquitin-activating enzyme]-L-cysteine + a [ubiquitin] C-terminal glycine → an [E1 ubiquitin-activating enzyme]-S-ubiquitinyl-L-cysteine + AMP + diphosphate | cytosol | - | (D_herbacea_M_contig4_10175_1) or (D_herbacea_M_contig23_6151_1) or (D_herbacea_M_contig3_7992_1 and D_herbacea_M_contig3_7993_1) or (D_herbacea_M_contig364_9444_1) or (D_herbacea_M_contig225_6040_1) or (D_herbacea_M_contig328_8779_1) or (D_herbacea_M_contig1_86_1) or (D_herbacea_M_contig101_434_1) or (D_herbacea_M_contig3_8037_1) or (D_herbacea_M_contig17_3828_1) or (D_herbacea_M_contig3_7991_1) or (D_herbacea_M_contig12_1422_1) or (D_herbacea_M_contig17_3788_1 and D_herbacea_M_contig17_3787_1) or (D_herbacea_M_contig161_3460_1) or (D_herbacea_M_contig7_14182_1) or (D_herbacea_M_contig3_7993_1) or (D_herbacea_M_contig26_7003_1) or (D_herbacea_M_contig8_14986_1) or (D_herbacea_M_contig225_6063_1) or (D_herbacea_M_contig26_6913_1) or (D_herbacea_M_contig10_348_1 and D_herbacea_M_contig10_349_1 and D_herbacea_M_contig5_11903_1 and D_herbacea_M_contig10_347_1 and D_herbacea_M_contig10_346_1) or (D_herbacea_M_contig90_15751_1) or (D_herbacea_M_contig297_7935_1) or (D_herbacea_M_contig33_8870_1) or (D_herbacea_M_contig585_13048_1 and D_herbacea_M_contig97_16104_1) or (D_herbacea_M_contig3_7992_1) or (D_herbacea_M_contig7_14179_1) or (D_herbacea_M_contig23_6229_1 and D_herbacea_M_contig23_6228_1) or (D_herbacea_M_contig53_12365_1) | -

Genes: D_herbacea_M_contig4_10094_1, D_herbacea_M_contig15_2916_1, D_herbacea_M_contig585_13048_1, D_herbacea_M_contig97_16104_1, D_herbacea_M_contig149_2833_1, D_herbacea_M_contig218_5784_1, D_herbacea_M_contig390_9962_1, D_herbacea_M_contig150_2948_1, D_herbacea_M_contig268_7233_1, D_herbacea_M_contig225_6063_1, D_herbacea_M_contig90_15751_1, D_herbacea_M_contig297_7935_1, D_herbacea_M_contig8_14986_1, D_herbacea_M_contig17_3817_1, D_herbacea_M_contig75_14630_1, D_herbacea_M_contig556_12707_1, D_herbacea_M_contig346_9104_1, D_herbacea_M_contig17_3828_1, D_herbacea_M_contig5_11878_1, D_herbacea_M_contig33_8870_1, D_herbacea_M_contig114_1189_1, D_herbacea_M_contig22_5903_1, D_herbacea_M_contig104_555_1, D_herbacea_M_contig199_4799_1, D_herbacea_M_contig23_6228_1, D_herbacea_M_contig78_14770_1, D_herbacea_M_contig59_13094_1, D_herbacea_M_contig311_8434_1, D_herbacea_M_contig23_6229_1, D_herbacea_M_contig223_5990_1, D_herbacea_M_contig165_3594_1, D_herbacea_M_contig34_9014_1, D_herbacea_M_contig3_7969_1, D_herbacea_M_contig26_6913_1, D_herbacea_M_contig10_348_1, D_herbacea_M_contig10_349_1, D_herbacea_M_contig5_11903_1, D_herbacea_M_contig10_347_1, D_herbacea_M_contig10_346_1, D_herbacea_M_contig3_7992_1, D_herbacea_M_contig3_7993_1, D_herbacea_M_contig225_6040_1, D_herbacea_M_contig4_10175_1, D_herbacea_M_contig22_5904_1, D_herbacea_M_contig34_9011_1, D_herbacea_M_contig5_11892_1, D_herbacea_M_contig7_14172_1, D_herbacea_M_contig7_14171_1, D_herbacea_M_contig58_12967_1, D_herbacea_M_contig58_12968_1, D_herbacea_M_contig196_4722_1, D_herbacea_M_contig26_6965_1, D_herbacea_M_contig23_6241_1, D_herbacea_M_contig20_5134_1, D_herbacea_M_contig56_12745_1, D_herbacea_M_contig18_4165_1, D_herbacea_M_contig6_13289_1, D_herbacea_M_contig199_4797_1, D_herbacea_M_contig199_4783_1, D_herbacea_M_contig1_53_1, D_herbacea_M_contig30_8147_1, D_herbacea_M_contig122_1588_1, D_herbacea_M_contig192_4561_1, D_herbacea_M_contig6_13254_1, D_herbacea_M_contig356_9278_1, D_herbacea_M_contig131_2038_1, D_herbacea_M_contig155_3121_1, D_herbacea_M_contig56_12772_1, D_herbacea_M_contig6_13253_1, D_herbacea_M_contig47_11364_1, D_herbacea_M_contig27_7351_1, D_herbacea_M_contig197_4756_1, D_herbacea_M_contig97_16162_1, D_herbacea_M_contig56_12767_1, D_herbacea_M_contig202_5276_1, D_herbacea_M_contig17_3774_1, D_herbacea_M_contig17_3773_1, D_herbacea_M_contig76_14662_1, D_herbacea_M_contig192_4559_1, D_herbacea_M_contig18_4164_1, D_herbacea_M_contig199_4793_1, D_herbacea_M_contig199_4795_1, D_herbacea_M_contig199_4794_1, D_herbacea_M_contig26_6966_1, D_herbacea_M_contig252_6762_1, D_herbacea_M_contig837_15275_1, D_herbacea_M_contig133_2092_1, D_herbacea_M_contig144_2606_1, D_herbacea_M_contig109_810_1, D_herbacea_M_contig13_1900_1, D_herbacea_M_contig333_8918_1, D_herbacea_M_contig207_5387_1, D_herbacea_M_contig361_9407_1, D_herbacea_M_contig91_15824_1, D_herbacea_M_contig14_2414_1, D_herbacea_M_contig71_14345_1, D_herbacea_M_contig91_15825_1, D_herbacea_M_contig23_6185_1, D_herbacea_M_contig44_10893_1, D_herbacea_M_contig129_1855_1, D_herbacea_M_contig2_4980_1, D_herbacea_M_contig27_7350_1, D_herbacea_M_contig56_12770_1, D_herbacea_M_contig56_12771_1, D_herbacea_M_contig109_825_1, D_herbacea_M_contig456_11144_1, D_herbacea_M_contig56_12769_1, D_herbacea_M_contig6_13247_1, D_herbacea_M_contig23_6242_1, D_herbacea_M_contig164_3548_1, D_herbacea_M_contig187_4408_1, D_herbacea_M_contig42_10601_1, D_herbacea_M_contig20_5118_1, D_herbacea_M_contig327_8756_1, D_herbacea_M_contig46_11184_1, D_herbacea_M_contig30_8130_1, D_herbacea_M_contig40_10275_1, D_herbacea_M_contig475_11479_1, D_herbacea_M_contig48_11525_1, D_herbacea_M_contig48_11523_1, D_herbacea_M_contig58_13016_1, D_herbacea_M_contig143_2567_1, D_herbacea_M_contig143_2571_1, D_herbacea_M_contig143_2569_1, D_herbacea_M_contig143_2568_1, D_herbacea_M_contig66_13859_1, D_herbacea_M_contig295_7925_1, D_herbacea_M_contig475_11481_1, D_herbacea_M_contig66_13800_1, D_herbacea_M_contig192_4560_1, D_herbacea_M_contig363_9423_1, D_herbacea_M_contig53_12366_1, D_herbacea_M_contig154_3093_1, D_herbacea_M_contig27_7347_1, D_herbacea_M_contig8_14944_1, D_herbacea_M_contig251_6757_1, D_herbacea_M_contig437_10865_1, D_herbacea_M_contig508_12057_1, D_herbacea_M_contig437_10863_1, D_herbacea_M_contig437_10864_1, D_herbacea_M_contig250_6735_1, D_herbacea_M_contig80_15037_1, D_herbacea_M_contig80_15036_1, D_herbacea_M_contig26_7006_1, D_herbacea_M_contig441_10959_1, D_herbacea_M_contig441_10958_1, D_herbacea_M_contig17_3809_1, D_herbacea_M_contig102_473_1, D_herbacea_M_contig324_8716_1, D_herbacea_M_contig40_10260_1, D_herbacea_M_contig30_8123_1, D_herbacea_M_contig11_951_1, D_herbacea_M_contig145_2637_1, D_herbacea_M_contig400_10315_1, D_herbacea_M_contig39_9936_1, D_herbacea_M_contig66_13848_1, D_herbacea_M_contig305_8266_1, D_herbacea_M_contig23_6182_1, D_herbacea_M_contig152_3039_1, D_herbacea_M_contig25_6701_1, D_herbacea_M_contig93_15909_1, D_herbacea_M_contig52_12232_1, D_herbacea_M_contig112_1103_1, D_herbacea_M_contig28_7597_1, D_herbacea_M_contig69_14029_1, D_herbacea_M_contig80_15048_1, D_herbacea_M_contig164_3566_1, D_herbacea_M_contig47_11390_1, D_herbacea_M_contig80_15047_1, D_herbacea_M_contig90_15740_1, D_herbacea_M_contig58_13038_1, D_herbacea_M_contig43_10738_1, D_herbacea_M_contig190_4542_1, D_herbacea_M_contig74_14574_1, D_herbacea_M_contig26_6911_1, D_herbacea_M_contig103_501_1, D_herbacea_M_contig1_33_1, D_herbacea_M_contig1_187_1, D_herbacea_M_contig13_1983_1, D_herbacea_M_contig176_4058_1, D_herbacea_M_contig61_13452_1, D_herbacea_M_contig520_12263_1, D_herbacea_M_contig93_15916_1, D_herbacea_M_contig571_12930_1, D_herbacea_M_contig313_8455_1, D_herbacea_M_contig6_13316_1, D_herbacea_M_contig71_14351_1, D_herbacea_M_contig71_14350_1, D_herbacea_M_contig542_12575_1, D_herbacea_M_contig7_14105_1, D_herbacea_M_contig2_4985_1, D_herbacea_M_contig255_6837_1, D_herbacea_M_contig49_11648_1, D_herbacea_M_contig124_1671_1, D_herbacea_M_contig133_2098_1, D_herbacea_M_contig112_1142_1, D_herbacea_M_contig160_3441_1, D_herbacea_M_contig30_8168_1, D_herbacea_M_contig106_682_1, D_herbacea_M_contig364_9434_1, D_herbacea_M_contig4_10119_1, D_herbacea_M_contig281_7670_1, D_herbacea_M_contig30_8128_1, D_herbacea_M_contig780_14837_1, D_herbacea_M_contig234_6346_1, D_herbacea_M_contig345_9091_1, D_herbacea_M_contig324_8719_1, D_herbacea_M_contig324_8720_1, D_herbacea_M_contig234_6343_1, D_herbacea_M_contig16_3264_1, D_herbacea_M_contig99_16259_1, D_herbacea_M_contig147_2740_1, D_herbacea_M_contig141_2473_1, D_herbacea_M_contig103_498_1, D_herbacea_M_contig99_16265_1, D_herbacea_M_contig100_369_1, D_herbacea_M_contig489_11599_1, D_herbacea_M_contig489_11600_1, D_herbacea_M_contig286_7771_1, D_herbacea_M_contig5_11881_1, D_herbacea_M_contig59_13097_1, D_herbacea_M_contig13_1959_1, D_herbacea_M_contig13_1960_1, D_herbacea_M_contig13_1961_1, D_herbacea_M_contig218_5773_1, D_herbacea_M_contig157_3156_1, D_herbacea_M_contig499_11763_1, D_herbacea_M_contig112_1104_1, D_herbacea_M_contig51_12126_1, D_herbacea_M_contig215_5695_1, D_herbacea_M_contig1_171_1, D_herbacea_M_contig4_10092_1, D_herbacea_M_contig377_9646_1, D_herbacea_M_contig700_14296_1, D_herbacea_M_contig37_9557_1, D_herbacea_M_contig23_6244_1, D_herbacea_M_contig27_7348_1, D_herbacea_M_contig399_10049_1, D_herbacea_M_contig64_13676_1, D_herbacea_M_contig53_12368_1, D_herbacea_M_contig185_4391_1, D_herbacea_M_contig17_3837_1, D_herbacea_M_contig141_2501_1, D_herbacea_M_contig20_5156_1, D_herbacea_M_contig224_6014_1, D_herbacea_M_contig29_7846_1, D_herbacea_M_contig203_5295_1, D_herbacea_M_contig37_9561_1, D_herbacea_M_contig6_13219_1, D_herbacea_M_contig247_6630_1, D_herbacea_M_contig147_2713_1, D_herbacea_M_contig295_7923_1, D_herbacea_M_contig295_7922_1, D_herbacea_M_contig632_13634_1, D_herbacea_M_contig503_12005_1, D_herbacea_M_contig314_8472_1, D_herbacea_M_contig203_5298_1, D_herbacea_M_contig203_5296_1, D_herbacea_M_contig203_5299_1, D_herbacea_M_contig85_15396_1, D_herbacea_M_contig197_4738_1, D_herbacea_M_contig121_1569_1, D_herbacea_M_contig429_10716_1, D_herbacea_M_contig130_1999_1, D_herbacea_M_contig43_10775_1, D_herbacea_M_contig152_3036_1, D_herbacea_M_contig152_3038_1, D_herbacea_M_contig37_9558_1, D_herbacea_M_contig160_3439_1, D_herbacea_M_contig26_6947_1, D_herbacea_M_contig134_2155_1, D_herbacea_M_contig134_2154_1, D_herbacea_M_contig152_3035_1, D_herbacea_M_contig29_7847_1, D_herbacea_M_contig203_5294_1, D_herbacea_M_contig392_9996_1, D_herbacea_M_contig2_4971_1, D_herbacea_M_contig53_12335_1, D_herbacea_M_contig85_15397_1, D_herbacea_M_contig207_5378_1, D_herbacea_M_contig169_3739_1, D_herbacea_M_contig318_8509_1, D_herbacea_M_contig115_1262_1, D_herbacea_M_contig392_9997_1, D_herbacea_M_contig11_946_1, D_herbacea_M_contig234_6344_1, D_herbacea_M_contig36_9390_1, D_herbacea_M_contig9_15669_1, D_herbacea_M_contig227_6097_1, D_herbacea_M_contig1_237_1, D_herbacea_M_contig152_3014_1, D_herbacea_M_contig152_3013_1, D_herbacea_M_contig10_337_1, D_herbacea_M_contig42_10593_1, D_herbacea_M_contig180_4272_1, D_herbacea_M_contig9_15629_1, D_herbacea_M_contig37_9556_1, D_herbacea_M_contig253_6790_1, D_herbacea_M_contig8_14992_1, D_herbacea_M_contig13_1965_1, D_herbacea_M_contig342_9060_1, D_herbacea_M_contig53_12367_1, D_herbacea_M_contig53_12369_1, D_herbacea_M_contig32_8564_1, D_herbacea_M_contig268_7234_1, D_herbacea_M_contig11_965_1, D_herbacea_M_contig93_15908_1, D_herbacea_M_contig11_942_1, D_herbacea_M_contig207_5377_1, D_herbacea_M_contig21_5591_1, D_herbacea_M_contig5_11820_1, D_herbacea_M_contig72_14412_1, D_herbacea_M_contig1005_401_1, D_herbacea_M_contig53_12395_1, D_herbacea_M_contig503_11998_1, D_herbacea_M_contig11_945_1, D_herbacea_M_contig301_8210_1, D_herbacea_M_contig9_15632_1, D_herbacea_M_contig322_8674_1, D_herbacea_M_contig234_6342_1, D_herbacea_M_contig247_6629_1, D_herbacea_M_contig23_6151_1, D_herbacea_M_contig364_9444_1, D_herbacea_M_contig328_8779_1, D_herbacea_M_contig1_86_1, D_herbacea_M_contig101_434_1, D_herbacea_M_contig3_8037_1, D_herbacea_M_contig3_7991_1, D_herbacea_M_contig12_1422_1, D_herbacea_M_contig17_3788_1, D_herbacea_M_contig17_3787_1, D_herbacea_M_contig161_3460_1, D_herbacea_M_contig7_14182_1, D_herbacea_M_contig26_7003_1, D_herbacea_M_contig7_14179_1, D_herbacea_M_contig53_12365_1